A KEGG organism pathway
Organism: Luteibacter aegosomatis (Prokaryotes > Bacteria > other Gammaproteobacteria > Luteibacter)
Projected from a reference pathway through KEGG orthologs, so not all of it need apply to this organism.
Only part of this genome's gene assignments is listed here.

## Reactions
* 2-Hydroxymuconate semialdehyde => 2-Hydroxymuconate. 2-Hydroxymuconate semialdehyde + NAD+ + H2O <=> 2-Hydroxymuconate + NADH + H+ (R02762, EC 1.2.1.85). Catalysed by aminomuconate-semialdehyde/2-hydroxymuconate-6-semialdehyde dehydrogenase: L2Y94_07345.
* 3-Hydroxypimeloyl-CoA => 3-Oxopimeloyl-CoA. 3-Hydroxypimeloyl-CoA + NAD+ <=> 3-Oxopimeloyl-CoA + NADH + H+ (R05305, EC 1.1.1.35). Catalysed by 3-hydroxyacyl-CoA dehydrogenase / enoyl-CoA hydratase / 3-hydroxybutyryl-CoA epimerase: L2Y94_12825.
* Crotonoyl-CoA => (S)-3-Hydroxybutanoyl-CoA. (S)-3-Hydroxybutanoyl-CoA <=> Crotonoyl-CoA + H2O (R03026, EC 4.2.1.17). Catalysed by 3-hydroxyacyl-CoA dehydrogenase / enoyl-CoA hydratase / 3-hydroxybutyryl-CoA epimerase: L2Y94_12825.
* Acetoacetyl-CoA => Acetyl-CoA. 2 Acetyl-CoA <=> CoA + Acetoacetyl-CoA (R00238, EC 2.3.1.9). Catalysed by acetyl-CoA C-acetyltransferase: L2Y94_07065, L2Y94_20210.
* (1E)-4-Oxobut-1-ene-1,2,4-tricarboxylate => 4-Carboxy-4-hydroxy-2-oxoadipate. 4-Carboxy-4-hydroxy-2-oxoadipate <=> (1E)-4-Oxobut-1-ene-1,2,4-tricarboxylate + H2O (R04478, EC 4.2.1.83). Catalysed by 4-oxalomesaconate hydratase: L2Y94_17955.

This pathway is Benzoate degradation - Luteibacter aegosomatis.
KEGG pathway laeg00362
Class: Metabolism > Xenobiotics biodegradation and metabolism
